# Protein export - Mycolicibacterium phlei
KEGG pathway mphl03060
Organism: Mycolicibacterium phlei (Prokaryotes > Bacteria > Actinomycetota > Mycolicibacterium)
Derived from the reference map by orthology, which does not show that the pathway is active here.
Only part of this genome's gene assignments is listed here.
Class: Genetic Information Processing > Folding, sorting and degradation

## Genes
arsA_3 (MPHLCCUG_03315): arsenite/tail-anchored protein-transporting ATPase [K01551; EC 7.3.2.7, 7.3.-.-]
secA_1 (MPHLCCUG_01656): preprotein translocase subunit SecA [K03070; EC 7.4.2.8]
secA_2 (MPHLCCUG_02348): preprotein translocase subunit SecA [K03070; EC 7.4.2.8]
secD (MPHLCCUG_03020): preprotein translocase subunit SecD [K03072]
secE (MPHLCCUG_01197): preprotein translocase subunit SecE [K03073]
secF (MPHLCCUG_03019): preprotein translocase subunit SecF [K03074]
secY (MPHLCCUG_01351): preprotein translocase subunit SecY [K03076]
lepB (MPHLCCUG_02114): signal peptidase I [K03100; EC 3.4.21.89]
lspA (MPHLCCUG_02844): signal peptidase II [K03101; EC 3.4.23.36]
ffh (MPHLCCUG_02100): signal recognition particle subunit SRP54 [K03106; EC 3.6.5.4]
ftsY (MPHLCCUG_02096): fused signal recognition particle receptor [K03110]
tatA (MPHLCCUG_02712): sec-independent protein translocase protein TatA [K03116]
tatB (MPHLCCUG_04037): sec-independent protein translocase protein TatB [K03117]
tatC (MPHLCCUG_02711): sec-independent protein translocase protein TatC [K03118]
yidC (MPHLCCUG_05212): YidC/Oxa1 family membrane protein insertase [K03217]
